Tetrahydrofolate interconversion in Lentilactobacillus sunkii DSM 19904

Class: One-carbon metabolism. Proteins placed by automatic annotation (unreviewed entries).

Member: glycine hydroxymethyltransferase (EC 2.1.2.1). Genes: glyA (FD17_GL001713, A0A0R1L9T0)
  (6R)-5,10-methylene-5,6,7,8-tetrahydrofolate + glycine + H2O = (6S)-5,6,7,8-tetrahydrofolate + L-serine [RHEA:15481]
Member: methylenetetrahydrofolate reductase (NADH) (EC 1.5.1.54); methylenetetrahydrofolate reductase [NAD(P)H] (EC 1.5.1.20). Genes: FD17_GL000558 (A0A0R1L7Q0)
  (6S)-5-methyl-5,6,7,8-tetrahydrofolate + NAD(+) = (6R)-5,10-methylene-5,6,7,8-tetrahydrofolate + NADH + H(+) [RHEA:19821]
Member: formate--tetrahydrofolate ligase (EC 6.3.4.3). Genes: fhs (FD17_GL000025, A0A0R1L1R4)
  (6S)-5,6,7,8-tetrahydrofolate + formate + ATP = (6R)-10-formyltetrahydrofolate + ADP + phosphate [RHEA:20221]
Member: methenyltetrahydrofolate cyclohydrolase (EC 3.5.4.9); methylenetetrahydrofolate dehydrogenase (NADP(+)) (EC 1.5.1.5). Genes: folD (FD17_GL000089, A0A0R1L1X8)
  (6R)-5,10-methenyltetrahydrofolate + H2O = (6R)-10-formyltetrahydrofolate + H(+) [RHEA:23700]
  (6R)-5,10-methylene-5,6,7,8-tetrahydrofolate + NADP(+) = (6R)-5,10-methenyltetrahydrofolate + NADPH [RHEA:22812]
